1-deoxy-D-xylulose 5-phosphate biosynthesis in Dendrobium catenatum

Class: Metabolic intermediate biosynthesis. Proteins placed by automatic annotation (unreviewed entries).

Sub-pathway: 1-deoxy-D-xylulose 5-phosphate from D-glyceraldehyde 3-phosphate and pyruvate
Step 1 of 1: 1-deoxy-D-xylulose-5-phosphate synthase (EC 2.2.1.7). Genes: CLA1 (MA16_Dca012481, A0A2I0XD41), MA16_Dca010533 (A0A2I0XF04)
  D-glyceraldehyde 3-phosphate + pyruvate + H(+) = 1-deoxy-D-xylulose 5-phosphate + CO2 [RHEA:12605]
